Organism: Actinoplanes philippinensis. Proteins placed by automatic annotation (unreviewed entries).

Member: UDP-glucose--hexose-1-phosphate uridylyltransferase (EC 2.7.7.12). Genes: SAMN05421541_110172 (A0A1I2IKJ1)
  alpha-D-galactose 1-phosphate + UDP-alpha-D-glucose = alpha-D-glucose 1-phosphate + UDP-alpha-D-galactose [RHEA:13989]
Member: UDP-glucose 4-epimerase (EC 5.1.3.2). Genes: SAMN05421541_111412 (A0A1I2J6B2)
  UDP-alpha-D-glucose = UDP-alpha-D-galactose [RHEA:22168]

Pathway: galactose metabolism (carbohydrate metabolism) in Actinoplanes philippinensis.
